A KEGG organism pathway
Organism: Weissella diestrammenae (Prokaryotes > Bacteria > Bacilli > Weissella)
Derived from the reference map by orthology, which does not show that the pathway is active here.

Reactions:
L-Methionine => S-Adenosyl-L-methionine. Orthophosphate + Diphosphate + S-Adenosyl-L-methionine <=> ATP + L-Methionine + H2O (R00177, EC 2.5.1.6). Catalysed by S-adenosylmethionine synthetase: H9L19_03080.
5'-Methylthioadenosine => 5-Methylthio-D-ribose. 5'-Methylthioadenosine + H2O <=> Adenine + 5-Methylthio-D-ribose (R01401, EC 3.2.2.9). Catalysed by adenosylhomocysteine nucleosidase: H9L19_01375.
L-Aspartate => 4-Phospho-L-aspartate. ATP + L-Aspartate <=> ADP + 4-Phospho-L-aspartate (R00480, EC 2.7.2.4). Catalysed by aspartate kinase: H9L19_05810.
4-Phospho-L-aspartate => L-Aspartate 4-semialdehyde. L-Aspartate 4-semialdehyde + Orthophosphate + NADP+ <=> 4-Phospho-L-aspartate + NADPH + H+ (R02291, EC 1.2.1.11). Catalysed by aspartate-semialdehyde dehydrogenase: H9L19_05845.
L-Cystathionine => L-Homocysteine. L-Cystathionine + H2O <=> L-Homocysteine + Ammonia + Pyruvate (R01286, EC 4.4.1.13). Catalysed by cysteine-S-conjugate beta-lyase: H9L19_04445.
S-Adenosyl-L-homocysteine => S-Ribosyl-L-homocysteine. S-Adenosyl-L-homocysteine + H2O <=> S-Ribosyl-L-homocysteine + Adenine (R00194, EC 3.2.2.9). Catalysed by adenosylhomocysteine nucleosidase: H9L19_01375.
(S)-2-Aminobutanoate => gamma-L-Glutamyl-L-2-aminobutyrate. ATP + L-Glutamate + (S)-2-Aminobutanoate <=> ADP + Orthophosphate + gamma-L-Glutamyl-L-2-aminobutyrate (R10993, EC 6.3.2.2). Catalysed by glutamate---cysteine ligase: H9L19_03525.
L-Cysteine <=> Pyruvate. L-Cysteine + H2O <=> Hydrogen sulfide + Pyruvate + Ammonia (R00782, EC 4.4.1.13). Catalysed by cysteine-S-conjugate beta-lyase: H9L19_04445.
Mercaptopyruvate => 3-Mercaptolactate. 3-Mercaptolactate + NAD+ <=> Mercaptopyruvate + NADH + H+ (R03104, EC 1.1.1.27). Catalysed by L-lactate dehydrogenase: H9L19_06900.
L-Cystine => Thiocysteine. L-Cystine + H2O <=> Pyruvate + Ammonia + Thiocysteine (R02408, EC 4.4.1.13). Catalysed by cysteine-S-conjugate beta-lyase: H9L19_04445.
L-Methionine S-oxide => L-Methionine. L-Methionine + Thioredoxin disulfide + H2O <=> L-Methionine S-oxide + Thioredoxin (R02025, EC 1.8.4.14). Catalysed by L-methionine (R)-S-oxide reductase: H9L19_04225.

The pathway described above: Cysteine and methionine metabolism - Weissella diestrammenae
KEGG pathway wdi00270
Class: Metabolism > Amino acid metabolism
